Organism: Hordeum vulgare
Source: MapMan bin assignment (PLAZA 5.0)

Invertase activities (34):
Horvu_MOREX_1H01G560700, Horvu_MOREX_2H01G434300, Horvu_MOREX_2H01G438500, Horvu_MOREX_2H01G452800, Horvu_MOREX_2H01G560900, Horvu_MOREX_2H01G675000, Horvu_MOREX_2H01G675600, Horvu_MOREX_2H01G675900, Horvu_MOREX_2H01G738800, Horvu_MOREX_2H01G738900, Horvu_MOREX_3H01G036300, Horvu_MOREX_3H01G259500, Horvu_MOREX_3H01G692800, Horvu_MOREX_4H01G068700, Horvu_MOREX_4H01G129700, Horvu_MOREX_4H01G283600, Horvu_MOREX_4H01G514900, Horvu_MOREX_5H01G742000, Horvu_MOREX_5H01G742100, Horvu_MOREX_5H01G742200, Horvu_MOREX_6H01G027800, Horvu_MOREX_6H01G027900, Horvu_MOREX_6H01G028000, Horvu_MOREX_6H01G069000, Horvu_MOREX_6H01G069100,
Horvu_MOREX_6H01G069200, Horvu_MOREX_6H01G079000, Horvu_MOREX_6H01G095200, Horvu_MOREX_6H01G274400, Horvu_MOREX_7H01G006200, Horvu_MOREX_7H01G006500, Horvu_MOREX_7H01G006700, Horvu_MOREX_7H01G006900, Horvu_MOREX_7H01G008000

Synthase (7):
Horvu_MOREX_2H01G207100, Horvu_MOREX_2H01G586500, Horvu_MOREX_4H01G265200, Horvu_MOREX_6H01G609700, Horvu_MOREX_7H01G036100, Horvu_MOREX_7H01G180600, Horvu_MOREX_Un01G017700

Hexokinase (10):
Horvu_MOREX_1H01G192600, Horvu_MOREX_1H01G365100, Horvu_MOREX_1H01G486300, Horvu_MOREX_1H01G525400, Horvu_MOREX_2H01G006200, Horvu_MOREX_3H01G124900, Horvu_MOREX_3H01G409100, Horvu_MOREX_3H01G423400, Horvu_MOREX_3H01G641600, Horvu_MOREX_5H01G441800

Fructose kinase (6):
Horvu_MOREX_1H01G539500, Horvu_MOREX_3H01G559200, Horvu_MOREX_5H01G447500, Horvu_MOREX_5H01G680200, Horvu_MOREX_7H01G218700, Horvu_MOREX_7H01G435100

MapMan bin: Carbohydrate metabolism > sucrose metabolism > degradation
Identifier: 3.1.4
Parent bin: Carbohydrate metabolism > sucrose metabolism
Child terms with annotated genes: Carbohydrate metabolism > sucrose metabolism > degradation > invertase activities (34); Carbohydrate metabolism > sucrose metabolism > degradation > sucrose synthase (7); Carbohydrate metabolism > sucrose metabolism > degradation > hexokinase (10); Carbohydrate metabolism > sucrose metabolism > degradation > fructose kinase (6)
